Organism: Sphingobacterium haloxyli. Proteins placed by automatic annotation (unreviewed entries).

Member: glycine hydroxymethyltransferase (EC 2.1.2.1). Genes: glyA (C5745_16460, A0A2S9J084)
  (6R)-5,10-methylene-5,6,7,8-tetrahydrofolate + glycine + H2O = (6S)-5,6,7,8-tetrahydrofolate + L-serine [RHEA:15481]
Member: methylenetetrahydrofolate reductase (NADH) (EC 1.5.1.54); methylenetetrahydrofolate reductase [NAD(P)H] (EC 1.5.1.20). Genes: metF (C5745_00605, A0A2S9J8Q0)
  (6S)-5-methyl-5,6,7,8-tetrahydrofolate + NAD(+) = (6R)-5,10-methylene-5,6,7,8-tetrahydrofolate + NADH + H(+) [RHEA:19821]
Member: methenyltetrahydrofolate cyclohydrolase (EC 3.5.4.9); methylenetetrahydrofolate dehydrogenase (NADP(+)) (EC 1.5.1.5). Genes: folD (C5745_09385, A0A2S9J414)
  (6R)-5,10-methenyltetrahydrofolate + H2O = (6R)-10-formyltetrahydrofolate + H(+) [RHEA:23700]
  (6R)-5,10-methylene-5,6,7,8-tetrahydrofolate + NADP(+) = (6R)-5,10-methenyltetrahydrofolate + NADPH [RHEA:22812]

Pathway: tetrahydrofolate interconversion (one-carbon metabolism) in Sphingobacterium haloxyli.
